# Vesicle trafficking > vesicle tethering > RAB5-RAB7-dependent pathway

Organism: Solanum tuberosum
Source: MapMan bin assignment (Mercator4 v7, UniTato)

22 > 7 > 5 > 1 (4):
- Soltu.DM.02G004620
- Soltu.DM.02G012380
- Soltu.DM.02G020880
- Soltu.DM.11G004290

Vesicle trafficking > vesicle tethering > RAB5-RAB7-dependent pathway > RAB5 nucleotide exchange factor *(VPS9) (2):
Soltu.DM.01G036160 Sotub01g034470

Vesicle trafficking > vesicle tethering > RAB5-RAB7-dependent pathway > RAB5 canonical effector *(EREX) (3):
- Soltu.DM.03G030890
- Soltu.DM.08G010260
- Soltu.DM.08G010270

Vesicle trafficking > vesicle tethering > RAB5-RAB7-dependent pathway > RAB5 plant-specific effector *(PUF2) (1):
- Soltu.DM.05G010160

Vesicle trafficking > vesicle tethering > RAB5-RAB7-dependent pathway > MON1-CCZ1 RAB7 nucleotide exchange factor complex (2):
Soltu.DM.02G005820 Soltu.DM.03G029940

Identifier: 22.7.5
Parent bin: Vesicle trafficking > vesicle tethering
Child terms with annotated genes: 22 > 7 > 5 > 1 (4); Vesicle trafficking > vesicle tethering > RAB5-RAB7-dependent pathway > RAB5 nucleotide exchange factor *(VPS9) (2); Vesicle trafficking > vesicle tethering > RAB5-RAB7-dependent pathway > RAB5 canonical effector *(EREX) (3); Vesicle trafficking > vesicle tethering > RAB5-RAB7-dependent pathway > RAB5 plant-specific effector *(PUF2) (1); Vesicle trafficking > vesicle tethering > RAB5-RAB7-dependent pathway > MON1-CCZ1 RAB7 nucleotide exchange factor complex (2)
